Organism: Stenotrophomonas acidaminiphila. Proteins placed by automatic annotation (unreviewed entries).

Member: preQ1 synthase (EC 1.7.1.13). Genes: queF (AOT14_01070, A0A0S1AUX5)
  7-aminomethyl-7-carbaguanine + 2 NADP(+) = 7-cyano-7-carbaguanine + 2 NADPH + 3 H(+) [RHEA:13409]
Member: tRNA-guanosine(34) preQ1 transglycosylase (EC 2.4.2.29). Genes: tgt (AOT14_16940, A0A0S1AZB8)
  7-aminomethyl-7-carbaguanine + guanosine(34) in tRNA = 7-aminomethyl-7-carbaguanosine(34) in tRNA + guanine [RHEA:24104]
Member: S-adenosylmethionine:tRNA ribosyltransferase-isomerase (EC 2.4.99.17). Genes: queA (AOT14_16930, A0A0S1AZ40)
  7-aminomethyl-7-carbaguanosine(34) in tRNA + S-adenosyl-L-methionine = epoxyqueuosine(34) in tRNA + adenine + L-methionine + 2 H(+) [RHEA:32155]
Member: epoxyqueuosine reductase (EC 1.17.99.6). Genes: queG (AOT14_15630, A0A0S1AZ04)
  epoxyqueuosine(34) in tRNA + AH2 = queuosine(34) in tRNA + A + H2O [RHEA:32159]

Pathway: tRNA-queuosine biosynthesis (trna modification) in Stenotrophomonas acidaminiphila.
